Quorum sensing - Advenella mimigardefordensis
KEGG pathway amim02024
Organism: Advenella mimigardefordensis (Prokaryotes > Bacteria > Betaproteobacteria > Advenella)
Genes are placed on KEGG's reference pathway by orthology. The organism may not use every step.
Class: Cellular Processes > Cellular community - prokaryotes

Quorum sensing (QS) is a regulatory system that allows bacteria to share information about cell density and adjust gene expression accordingly. All QS bacteria produce and release chemical signal molecules called autoinducers (AIs) that increase in concentration as a function of cell density. The most commonly studied AIs belong to one of the following three categories: acylated homoserine lactones, also referred to as AI-1, used by Gram-negative bacteria; peptide signals, used by Gram-positive bacteria; and AI-2, used by both Gram-negative and Gram-positive bacteria. QS can be divided into at least 4 steps: production of AIs by the bacterial cell; release of AIs, either actively or passively, into the surrounding environment; recognition of AIs by specific receptors; and leading to changes in gene regulation once they exceed a threshold concentration. The processes controlled by QS include virulence, competence, conjugation, antibiotic production, motility, sporulation, and biofilm formation.

[Interactions and regulation (reference wiring, genes placed by orthology)]
* MIM_c38830 [crp]/MIM_c07000 [crp] induces expression of zur.

[Genes]
* hfq (MIM_c17940): RNA chaperone Hfq [K03666]
* trpE (MIM_c05370): anthranilate synthase component 1 [K01657; EC 4.1.3.27]
* trpG (MIM_c05360): anthranilate synthase component 2 [K01658; EC 4.1.3.27]
* aroG (MIM_c23210): phospho-2-dehydro-3-deoxyheptonate aldolase [K01626; EC 2.5.1.54]
* kdpE (MIM_c38440): KDP operon transcriptional regulatory protein KdpE [K07667]
* MIM_c25150: putative pyridoxal phosphate-dependent transferase [K01580; EC 4.1.1.15]
* MIM_c35970: ABC transporter substrate-binding protein [K02055]
* MIM_c34590: putative extracellular solute-binding protein [K02055]
* MIM_c34360: putative ABC transporter substrate-binding protein [K02055]
* MIM_c37890: putative extracellular solute-binding protein, family 1 [K02055]
* potD (MIM_c08690): spermidine/putrescine-binding periplasmic protein PotD [K02055]
* MIM_c39120: putative ABC transporter substrate-binding protein [K02055]
* MIM_c35950: ABC transporter permease protein [K02053]
* MIM_c35960: ABC transporter permease protein [K02053]
* MIM_c34330: putative ABC transporter permease protein [K02053]
* MIM_c34560: putative ABC transporter permease protein [K02053]
* MIM_c37920: putative ABC transporter permease protein [K02053]
* potC (MIM_c08660): spermidine/putrescine transport system permease protein PotC [K02053]
* MIM_c39100: putative ABC transporter permease protein [K02053]
* MIM_c34340: putative ABC transporter permease protein [K02054]
* MIM_c34570: putative ABC transporter permease protein [K02054]
* MIM_c37930: putative ABC transporter permease protein [K02054]
* potB (MIM_c08670): spermidine/putrescine transport system permease protein PotB [K02054]
* MIM_c39110: putative ABC transporter permease protein [K02054]
* MIM_c35940: ABC transporter ATP-binding protein [K02052]
* MIM_c34320: putative ABC transporter ATP-binding protein [K02052]
* MIM_c34580: putative spermidine/putrescine import ATP-binding protein PotA [K02052]
* MIM_c37940: putative spermidine/putrescine import ATP-binding protein PotA [K02052]
* potA (MIM_c08680): spermidine/putrescine import ATP-binding protein PotA [K02052]
* MIM_c39130: putative spermidine/putrescine import ATP-binding protein PotA [K02052]
* MIM_c20290: putative branched-chain amino acid-binding protein BraC [K01999]
* braC1 (MIM_c01980): leucine-, isoleucine-, valine-, threonine-, and alanine-binding protein [K01999]
* braC2 (MIM_c19030): leucine-, isoleucine-, valine-, threonine-, and alanine-binding protein [K01999]
* MIM_c27220: putative ABC transporter periplasmic substrate-binding protein [K01999]
* MIM_c27270: ABC transporter substrate-binding protein [K01999]
* MIM_c27360: ABC transporter substrate-binding protein [K01999]
* MIM_c22620: putative branched-chain amino acid-binding protein [K01999]
* MIM_c31030: ABC-type transporter, periplasmic component [K01999]
* MIM_c15920: putative amino acid-binding periplasmic protein [K01999]
* MIM_c39890: branched-chain amino acid ABC transporter substrate-binding protein [K01999]
* MIM_c20620: putative ABC transporter substrate-binding protein [K01999]
* MIM_c20740: putative branched-chain amino acid-binding protein [K01999]
* MIM_c32690: ABC transporter substrate-binding protein [K01999]
* MIM_c32700: putative ABC transporter substrate-binding protein [K01999]
* MIM_c01140: putative branched-chain amino acid-binding protein BraC [K01999]
* MIM_c07050: high-affinity branched-chain amino acid transport system substrate-binding protein [K01999]
* MIM_c13900: putative branched-chain amino acid-binding protein [K01999]
* MIM_c39310: putative ABC transporter substrate-binding protein [K01999]
* MIM_c24230: putative ABC transporter periplasmic substrate-binding protein [K01999]
* MIM_c40300: putative ABC transporter substrate-binding protein [K01999]
* MIM_c35040: putative ABC transporter amino acid-binding protein [K01999]
* MIM_c20280: putative high-affinity branched-chain amino acid transport system permease protein BraD [K01997]
* braD2 (MIM_c01990): high-affinity branched-chain amino acid transport system permease protein BraD [K01997]
* braD3 (MIM_c19100): high-affinity branched-chain amino acid transport system permease protein BraD [K01997]
* MIM_c27230: ABC transporter permease protein [K01997]
* MIM_c22630: putative high-affinity branched-chain amino acid transport system permease protein [K01997, K01998]
* braD4 (MIM_c39880): high-affinity branched-chain amino acid transport system permease protein BraD [K01997]
* MIM_c20770: putative high-affinity branched-chain amino acid transport system permease protein BraE [K01997]
* MIM_c32680: ABC transporter permease protein [K01997]
* braD1 (MIM_c01150): high-affinity branched-chain amino acid transport system permease protein BraD [K01997]
* MIM_c07030: high-affinity branched-chain amino acid transport system permease protein [K01997]
* MIM_c13910: high-affinity branched-chain amino acid transport system permease protein [K01997]
* MIM_c39300: putative high-affinity branched-chain amino acid transport system permease protein BraD [K01997]
* MIM_c24220: putative high-affinity branched-chain amino acid transport system permease protein BraD [K01997]
* MIM_c35010: putative ABC transporter permease protein [K01997]
* MIM_c32670: ABC-type transporter, ATPase and permease components [K01995, K01998]
* MIM_c24210: ABC-type transporter, ATPase and permease components [K01995, K01998]
* braE2 (MIM_c02000): high-affinity branched-chain amino acid transport system permease protein BraE [K01998]
* MIM_c35000: putative ABC transporter permease protein [K01998]
* braE3 (MIM_c19110): high-affinity branched-chain amino acid transport system permease protein BraE [K01998]
* MIM_c27240: ABC transporter permease protein [K01998]
* MIM_c20270: putative high-affinity branched-chain amino acid transport system permease protein BraE [K01998]
* MIM_c20780: putative ABC transporter permease protein [K01998]
* MIM_c13920: high-affinity branched-chain amino acid transport system permease protein [K01998]
* MIM_c07040: high-affinity branched-chain amino acid transport system permease protein [K01998]
* MIM_c39290: putative high-affinity branched-chain amino acid transport system permease protein BraE [K01998]
* braE4 (MIM_c39870): high-affinity branched-chain amino acid transport system permease protein BraE [K01998]
* braE1 (MIM_c01160): high-affinity branched-chain amino acid transport system permease protein BraE [K01998]
* MIM_c35030: ABC transporter ATP-binding protein [K01995]
* MIM_c20260: putative high-affinity branched-chain amino acid transport ATP-binding protein BraF [K01995]
* braF2 (MIM_c02010): high-affinity branched-chain amino acid transport ATP-binding protein BraF [K01995]
* braF3 (MIM_c19120): high-affinity branched-chain amino acid transport ATP-binding protein BraF [K01995]
* MIM_c27250: ABC transporter ATP-binding protein [K01995]
* MIM_c22640: putative high-affinity branched-chain amino acid transport ATP-binding protein [K01995]
* braF4 (MIM_c39860): high-affinity branched-chain amino acid transport ATP-binding protein BraF [K01995]
* MIM_c20750: putative high-affinity branched-chain amino acid transport ATP-binding protein BraF [K01995]
* braF1 (MIM_c01170): high-affinity branched-chain amino acid transport ATP-binding protein BraF [K01995]
* MIM_c07020: high-affinity branched-chain amino acid transport ATP-binding protein [K01995]
* MIM_c13930: high-affinity branched-chain amino acid transport ATP-binding protein [K01995]
* MIM_c39330: putative high-affinity branched-chain amino acid transport ATP-binding protein BraF [K01995]
* braG2 (MIM_c02020): high-affinity branched-chain amino acid transport ATP-binding protein BraG [K01996]
* MIM_c35020: ABC transporter ATP-binding protein [K01996]
* braG3 (MIM_c19130): high-affinity branched-chain amino acid transport ATP-binding protein BraG [K01996]
* MIM_c27260: ABC transporter ATP-binding protein [K01996]
* MIM_c20250: putative high-affinity branched-chain amino acid transport ATP-binding protein BraG [K01996]
* MIM_c20760: putative high-affinity branched-chain amino acid transport ATP-binding protein BraG [K01996]
* MIM_c13940: high-affinity branched-chain amino acid transport ATP-binding protein [K01996]
* MIM_c22650: putative high-affinity branched-chain amino acid transport ATP-binding protein [K01996]
* MIM_c07060: high-affinity branched-chain amino acid transport ATP-binding protein [K01996]
* MIM_c39320: putative high-affinity branched-chain amino acid transport ATP-binding protein BraG [K01996]
* braG4 (MIM_c39850): high-affinity branched-chain amino acid transport ATP-binding protein BraG [K01996]
* MIM_c24200: putative high-affinity branched-chain amino acid transport ATP-binding protein BraG [K01996]
* MIM_c32660: ABC transporter ATP-binding protein [K01996]
* braG1 (MIM_c01180): high-affinity branched-chain amino acid transport ATP-binding protein BraG [K01996]
* MIM_c01110: long-chain-fatty-acid--CoA ligase [K01897; EC 6.2.1.3]
* fadD (MIM_c23700): long-chain-fatty-acid--CoA ligase [K01897; EC 6.2.1.3]
* MIM_c07010: putative long-chain-fatty-acid-CoA ligase [K01897; EC 6.2.1.3]
* MIM_c38830: cyclic nucleotide-binding domain-containing protein [K10914]
* MIM_c07000: putative transcriptional regulator, CRP family [K10914]
* zur (MIM_c05100): zinc uptake regulation protein [K09823]
* ribD (MIM_c29200): riboflavin biosynthesis protein RibD [K11752; EC 3.5.4.26, 1.1.1.193]
* MIM_c21050: OMF lipoprotein efflux transporter, NodT family [K18139]
* MIM_c21230: OMF lipoprotein efflux transporter, NodT family [K18139]
* MIM_c34880: putative extracellular solute-binding protein, family 5 [K02035]
* MIM_c34990: putative extracellular solute-binding protein, family 5 [K02035]
* dppA1 (MIM_c03140): periplasmic dipeptide transport protein DppA [K02035]
* MIM_c35500: putative extracellular solute-binding protein, family 5 [K02035]
* MIM_c30580: putative ABC transporter periplasmic substrate-binding protein [K02035]
* MIM_c13390: putative D,D-dipeptide-binding periplasmic protein DdpA [K02035]
* MIM_c40880: putative extracellular solute-binding protein, family 5 [K02035]
* MIM_c08020: ABC-type transporter, periplasmic component: PepT family [K02035]
* MIM_c34900: putative ABC transporter permease protein [K02033]
* dppB2 (MIM_c03100): dipeptide transport system permease protein DppB [K02033]
* MIM_c35490: putative dipeptide/oligopeptide ABC transporter permease protein [K02033]
* MIM_c30570: putative ABC transporter permease protein [K02033]
* MIM_c13400: putative D,D-dipeptide transport system permease protein DdpB [K02033]
* MIM_c40900: putative dipeptide transport system permease protein DppB [K02033]
* MIM_c08030: ABC-type transporter, permease component: PepT family [K02033]
* MIM_c34910: putative ABC transporter permease protein [K02034]
* dppC2 (MIM_c03110): dipeptide transport system permease protein DppC [K02034]
* MIM_c35480: putative dipeptide/oligopeptide ABC transporter permease protein [K02034]
* MIM_c30560: putative ABC transporter permease protein [K02034]
* MIM_c13410: putative D,D-dipeptide transport system permease protein DdpC [K02034]
* MIM_c40910: putative dipeptide transport system permease protein DppC [K02034]
* MIM_c08040: ABC-type transporter, permease component: PepT family [K02034]
* MIM_c30550: putative glutathione import ATP-binding protein GsiA [K02031, K02032]
* MIM_c40920: putative dipeptide ABC transporter ATP-binding protein [K02031, K02032]
* dppD2 (MIM_c03120): dipeptide transport ATP-binding protein DppD [K02031]
* MIM_c35470: oligopeptide ABC transporter ATP-binding protein [K02031]
* MIM_c13420: putative D,D-dipeptide transport ATP-binding protein DdpD [K02031]
* MIM_c08060: ABC-type transporter, ATPase component: PepT family [K02031]
* MIM_c08050: ABC-type transporter, ATPase component: PepT family [K02032]
* MIM_c35460: oligopeptide ABC transporter ATP-binding protein [K02032]
* MIM_c02840: putative peptide ABC transporter ATP-binding protein [K02032]
* MIM_c13430: putative D,D-dipeptide transport ATP-binding protein DdpF [K02032]
* oxaA (MIM_c41170): inner membrane protein OxaA [K03217]
* MIM_c40690: putative preprotein translocase subunit SecE [K03073]
* MIM_c24650: putative preprotein translocase subunit SecG [K03075]
* secY (MIM_c38990): preprotein translocase subunit secY [K03076]
* MIM_c27950: putative preprotein translocase, YajC subunit [K03210]
* secA (MIM_c09850): protein translocase subunit SecA [K03070; EC 7.4.2.8]
* ftsY (MIM_c32230): cell division protein FtsY [K03110]
* secB (MIM_c07360): protein-export protein SecB [K03071]
* ffh (MIM_c33160): signal recognition particle protein [K03106; EC 3.6.5.4]

[Compounds on the reference map, across all species]
Oxygen; Orthophosphate; Sulfate; Succinate semialdehyde; 4-Aminobutanoate; L-Noradrenaline; L-Adrenaline; L-Fucose; N-Butyryl-L-homoserine lactone; N-(3-Oxooctanoyl)homoserine lactone; N-Heptanoylhomoserine lactone; N-(3-Hydroxy-7-cis-tetradecenoyl)homoserine lactone; 2-Heptyl-3-hydroxy-quinolone; AI-2; 3',5'-Cyclic diGMP; CAI-1; N-Acyl-L-homoserine lactone; cis-11-Methyl-2-dodecenoic acid; 2-Heptyl-4(1H)-quinolone; N-(4-Coumaroyl)-L-homoserine lactone; (4S)-4-Hydroxy-5-phosphooxypentane-2,3-dione; N-(3-Hydroxybutanoyl)-L-homoserine lactone; N-Hexanoyl-L-homoserine lactone; N-(3-Oxohexanoyl)-L-homoserine lactone; N-Octanoyl-L-homoserine lactone; N-3-Hydroxyoctanoyl-L-homoserine lactone; N-3-Oxo-dodecanoyl-L-homoserine lactone; cis-2-Dodecenoic acid; AIP-1; CSP; CSP; Blp; SHP2; SHP3; cCF10; iCF10; cAD1; iAD1; ComX pheromone; PhrA pentapeptide; PhrC pentapeptide; PhrE pentapeptide; PhrF pentapeptide; PhrG pentapeptide; PhrH pentapeptide; PhrK pentapeptide; NprX peptide; PapR peptide; AIP-2; AIP-3; AIP-4; AgrD peptide; AgrD1 peptide; GBAP; R-THMF

[Related pathways]
* Flagellar assembly
